Organism: Aethionema arabicum
Source: PlantRegMap
Method: promoter motif matches that lie in conserved elements or pass the FunTFBS conservation filter

Targets with a functional binding site (FunTFBS) (9):
AA10G00283, AA113G00005, AA17G00092, AA30G00079, AA31G00707, AA4G00172, AA65G00094, AA84G00018, AA8G00236

Targets with a motif in a conserved element (226):
AA31G00391 AA68G00049 AA87G00014 AA17G00059 AA32G00842 AA56G00008 AA36G00044 AA43G00094 AA87G00343 AA29G00317 AA29G00059 AA5G00249 AA19G00406 AA67G00006 AA6G00033 AA1042G00001 AA29G00330 AA11G00111 AA281G00005 AA343G00008 AA10G00331 AA5G00153 AA3G00133 AA634G00004 AA217G00001
AA290G00005 AA44G00365 AA32G00466 AA26G00777 AA44G00139 AA31G00728 AA32G01172 AA20G00107 AA5G00009 AA19G00068 AA57G00405 AA31G00601 AA26G00527 AA21G00324 AA54G00310 AA57G00053 AA12G00011 AA54G00146 AA19G00328 AA61G00360 AA31G00241 AA8G00003 AA73G00012 AA61G00669 AA33G00184
AA61G00670 AA5G00270 AA19G00257 AA3G00086 AA18G00012 AA102G00125 AA30G00179 AA89G00008 AA4G00197 AA9G00167 AA16G00084 AA20G00132 AA68G00024 AA53G01393 AA17G00058 AA6G00289 AA13G00137 AA54G00248 AA29G00206 AA53G00414 AA32G00968 AA62G00078 AA32G01171 AA15G00076 AA29G00207
AA32G00569 AA39G00152 AA29G00165 AA61G00205 AA53G00675 AA61G00402 AA20G00131 AA32G01039 AA84G00006 AA1312G00002 AA368G00001 AA39G00295 AA10G00438 AA3G00132 AA6G00048 AA65G00237 AA53G01296 AA102G00175 AA33G00032 AA61G00685 AA74G00007 AA163G00011 AA61G00232 AA26G00701 AA53G00411
AA39G00026 AA32G00467 AA44G00614 AA112G00009 AA33G00219 AA32G00758 AA7G00135 AA20G00115 AA61G00561 AA31G00047 AA32G00493 AA93G00265 AA20G00116 AA87G00216 AA32G00221 AA65G00159 AA634G00003 AA31G00324 AA53G00525 AA33G00212 AA17G00081 AA80G00017 AA26G00415 AA32G00613 AA3G00270
AA78G00046 AA231G00013 AA53G00941 AA53G01430 AA61G00463 AA3G00179 AA30G00371 AA102G00187 AA44G00251 AA1G00149 AA20G00110 AA87G00386 AA26G00591 AA154G00008 AA10G00436 AA14G00063 AA31G00473 AA57G00104 AA20G00114 AA14G00094 AA57G00392 AA312G00005 AA87G00086 AA15G00005 AA29G00150
AA20G00109 AA26G00179 AA61G00472 AA33G00035 AA26G00353 AA22G00042 AA4G00023 AA32G00195 AA198G00024 AA10G00115 AA29G00149 AA29G00291 AA39G00202 AA32G01036 AA39G00671 AA3G00245 AA13G00102 AA61G00496 AA57G00067 AA60G00016 AA44G00004 AA20G00113 AA33G00218 AA15G00186 AA26G00710
AA32G00967 AA1G00161 AA39G00758 AA39G00572 AA131G00025 AA168G00043 AA4G00302 AA127G00019 AA20G00108 AA53G00351 AA26G00478 AA54G00072 AA3G00041 AA70G00007 AA56G00031 AA375G00004 AA90G00080 AA5G00225 AA30G00340 AA11G00016 AA95G00013 AA8G00029 AA106G00010 AA11G00146 AA144G00009
AA81G00044 AA13G00001 AA221G00009 AA385G00002 AA228G00010 AA57G00439 AA124G00022 AA13G00006 AA32G00709 AA52G00042 AA25G00029 AA32G00759 AA26G00074 AA32G00298 AA5G00283 AA3G00263 AA53G00443 AA102G00260 AA53G00444 AA29G00076 AA10G00439 AA46G00063 AA9G00022 AA40G00293 AA37G00141
AA53G00621

Regulon: AA216G00006 targets
